Terpenoid biosynthesis in Metarhizium rileyi

Class: Secondary metabolite biosynthesis. Proteins placed by automatic annotation (unreviewed entries).

Other members. Genes: NOR_02998 (A0A162HXY6)
